Riboflavin/FAD biosynthesis in Stackebrandtia nassauensis DSM 44728

Genome GCF_000024545.1 (Actinomycetota); 9 of 12 orthologous groups present.

- ribA, GTP cyclohydrolase II (COG0807; EC 3.5.4.25): SNAS_RS12795 (WP_013017848.1, 405 aa)
  GTP + 4 H2O = 2,5-diamino-6-hydroxy-4-(5-phosphoribosylamino)-pyrimidine + formate + 2 phosphate + 3 H(+)
- ArfB, 2-amino-5-formylamino-6-ribosylaminopyrimidin-4-one 5'-monophosphate deformylase (COG1402; EC 3.5.1.102): SNAS_RS16370 (WP_013018557.1, 260 aa)
  2-amino-5-formylamino-6-(5-phospho-D-ribosylamino)pyrimidin-4(3H)-one + H2O = 2,5-diamino-6-(1-D-ribosylamino)pyrimidin-4(3H)-one 5'-phosphate + formate + H(+)
- RibD1, Diaminohydroxyphosphoribosylaminopyrimidine deaminase (COG0117; EC 3.5.4.26): SNAS_RS35930 (WP_013019765.1, 419 aa)
  2,5-diamino-6-hydroxy-4-(5-phosphoribosylamino)-pyrimidine + H2O + H(+) = 5-amino-6-(5-phospho-D-ribosylamino)uracil + NH4(+)
- RibD2, 5-amino-6-(5-phosphoribosylamino)uracil reductase (COG1985; EC 1.1.1.193): SNAS_RS19870 (WP_013019251.1, 242 aa), SNAS_RS22480 (WP_013019766.1, 215 aa)
  5-amino-6-(5-phospho-D-ribitylamino)uracil + NADP(+) = 5-amino-6-(5-phospho-D-ribosylamino)uracil + NADPH + H(+)
- RibB, 3,4-dihydroxy-2-butanone 4-phosphate synthase (COG0108; EC 4.1.99.12): SNAS_RS12795 (WP_013017848.1, 405 aa)
  D-ribulose 5-phosphate = (2S)-2-hydroxy-3-oxobutyl phosphate + formate + H(+)
- RibE, 6,7-dimethyl-8-ribityllumazine synthase (COG0054; EC 2.5.1.78): SNAS_RS12800 (WP_013017849.1, 155 aa)
  (2S)-2-hydroxy-3-oxobutyl phosphate + 5-amino-6-(D-ribitylamino)uracil = 6,7-dimethyl-8-(1-D-ribityl)lumazine + phosphate + 2 H2O + H(+)
- RibC, Riboflavin synthase (COG0307; EC 2.5.1.9): SNAS_RS12790 (WP_013017847.1, 193 aa)
  2 6,7-dimethyl-8-(1-D-ribityl)lumazine + H(+) = 5-amino-6-(D-ribitylamino)uracil + riboflavin
- RibF1, FAD synthase (COG0196; EC 2.7.7.2): SNAS_RS25290 (WP_041626850.1, 311 aa)
  FMN + ATP + H(+) = FAD + diphosphate
- RibL, FAD synthase (COG0615; EC 2.7.7.2): SNAS_RS28025 (WP_013020866.1, 437 aa)
  FMN + ATP + H(+) = FAD + diphosphate
Not found in this genome: gch3 (COG2429), RibCA (COG1731), RifK (COG1339)
